# Phytohormone action > auxin > conjugation and degradation > indole-3-acetic acid carboxyl methyltransferase (MES17)

Organism: Solanum tuberosum
Source: MapMan bin assignment (PLAZA 5.0)

Genes assigned to this bin (1):
- LOC102584108 (methylesterase 17)

Identifier: 11.2.3.2
Parent bin: Phytohormone action > auxin > conjugation and degradation
